EMBL GEMs Fictibacillus macauensis ZFHKF 1: Pyrimidine metabolism
Organism: Fictibacillus macauensis ZFHKF 1
4 reactions and 3 genes.
The model file names no subsystems; reactions are grouped by the subsystem or pathway that their identifiers have in BiGG, VMH, KEGG or MetaCyc, so a group may be only a fragment of its pathway.

- DCMP + H+ + H2O <-> DUMP + Ammonium in the cytosol. DCMP deaminase (EC 3.5.4.12), encoded by WP_007202257.1.
- Cytosine + Alpha-D-Ribose 1-phosphate -> Cytidine + Phosphate in the cytosol. Pyrimidine-nucleoside phosphorylase (cytosine) (EC 2.4.2.2), encoded by WP_007200262.1.
- Cytidine + ITP -> CMP + H+ + IDP in the cytosol. ITP:cytidine 5'-phosphotransferase (EC 2.7.1.48), encoded by WP_007202300.1.
- ITP + Uridine -> H+ + IDP + UMP in the cytosol. Uridine kinase (ITP:Uridine) (EC 2.7.1.48), encoded by WP_007202300.1.

Genes: WP_007202257.1, WP_007202300.1, WP_007200262.1